L-methionine degradation I (to L-homocysteine)

Organism: Elaeis guineensis
Source: OilpalmCyc enzyme list, placed on PMN pathways by enzyme name (computationally predicted pathway/genome database)

Identifier: METHIONINE-DEG1-PWY
Pathway class: L-methionine Degradation
Evidence in the reference record: computational

Summary (from the reference record of this pathway):
In the degradation pathway shown here, L-methionine is first metabolized toS-adenosyl-L-methionine (SAM), a compound that mediates most biological methylations. In the second reaction, the S-methyl group is transferred to other acceptors in a transmethylation step. The product, S-adenosyl-L-homocysteine, is then hydrolyzed to L-homocysteine and adenosine. L-homocysteine is a branch point. In rats and humans approximately half of the homocysteine formed is remethylated back to methionine via two salvage pathways, one involving methionine synthase (EC 2.1.1.13), and the other involving betaine-homocysteine S-methyltransferase (EC 2.1.1.5) (see methionine salvage II (mammalia)). The remainder of the homocysteine is degraded further. The first step is the condensation with serine to form L-cystathionine. cystathionine γ-lyase catalyzes cleavage of the C-γ-S bond of L-cystathionine, yielding L-cysteine, 2-oxobutanoate and ammonia in a transsulfuration reaction (see cysteine biosynthesis/homocysteine degradation) [PMID 3309559, 15539209].

Reaction steps:
1. ATP + L-methionine + H2O => S-adenosyl-L-methionine + phosphate + diphosphate (EC 2.5.1.6; S-ADENMETSYN-RXN)
   enzyme: methionine adenosyltransferase, encoded by p5.00_sc00007_p0194, p5.00_sc00148_p0004, p5.00_sc00010_p0017, p5.00_sc00010_p0018, p5.00_sc00033_p0187, p5.00_sc00043_p0041
2. S-adenosyl-L-methionine + a demethylated methyl acceptor => S-adenosyl-L-homocysteine + a methylated methyl acceptor + H+ (EC 2.1.1; RXN-7605)
   no enzyme is linked to this step in the database
3. S-adenosyl-L-homocysteine + H2O => L-homocysteine + adenosine (EC 3.3.1.1; ADENOSYLHOMOCYSTEINASE-RXN)
   enzyme: adenosylhomocysteinase, encoded by p5.00_sc00082_p0043, p5.00_sc00716_p0004, p5.00_sc00866_p0005

Genes (9): p5.00_sc00007_p0194, p5.00_sc00148_p0004, p5.00_sc00010_p0017, p5.00_sc00010_p0018, p5.00_sc00033_p0187, p5.00_sc00043_p0041, p5.00_sc00082_p0043, p5.00_sc00716_p0004, p5.00_sc00866_p0005
